Organism: Oryza sativa Kitaake
Source: MapMan bin assignment (PLAZA 5.0)

Genes assigned to this bin (10):
OsKitaake06g107800, OsKitaake01g333600, OsKitaake02g321700, OsKitaake02g341200, OsKitaake06g080900, OsKitaake06g123400, OsKitaake08g160600, OsKitaake10g173700, OsKitaake07g136400, OsKitaake09g130800

MapMan bin: Photosynthesis > photophosphorylation > photosystem II > photosynthetic acclimation > thylakoid grana stacking > regulatory factor (CURT)
Identifier: 1.1.1.5.4.2
Parent bin: Photosynthesis > photophosphorylation > photosystem II > photosynthetic acclimation > thylakoid grana stacking
